A KEGG organism pathway
Organism: Qipengyuania soli (Prokaryotes > Bacteria > Alphaproteobacteria > Qipengyuania)
Projected from a reference pathway through KEGG orthologs, so not all of it need apply to this organism.

[Reaction sequence 1]
1) GDP-mannose => GDP-4-dehydro-6-deoxy-D-mannose. GDP-mannose <=> GDP-4-dehydro-6-deoxy-D-mannose + H2O (R00888, EC 4.2.1.47). Catalysed by GDPmannose 4,6-dehydratase: gmd (IRL76_07230).
2) GDP-4-dehydro-6-deoxy-D-mannose => GDP-L-fucose. GDP-L-fucose + NADP+ <=> GDP-4-dehydro-6-deoxy-D-mannose + NADPH + H+ (R05692, EC 1.1.1.271). Catalysed by GDP-L-fucose synthase: IRL76_07235.

[Reaction sequence 2]
1) UDP-N-acetyl-alpha-D-glucosamine <=> UDP-N-acetyl-D-mannosamine (R00420, EC 5.1.3.14). Catalysed by UDP-N-acetylglucosamine 2-epimerase (non-hydrolysing): wecB (IRL76_12540).
2) UDP-N-acetyl-D-mannosamine => UDP-N-acetyl-D-mannosaminouronate. UDP-N-acetyl-D-mannosamine + 2 NAD+ + H2O <=> UDP-N-acetyl-D-mannosaminouronate + 2 NADH + 2 H+ (R03317, EC 1.1.1.336). Catalysed by UDP-N-acetyl-D-mannosaminuronic acid dehydrogenase: wecC (IRL76_12535).

[Further reactions]
- UDP-glucose => UDP-glucuronate. UDP-glucose + H2O + 2 NAD+ <=> UDP-glucuronate + 2 NADH + 2 H+ (R00286, EC 1.1.1.22). Catalysed by UDPglucose 6-dehydrogenase: IRL76_07415.
- D-Mannose 1-phosphate <=> GDP-mannose. GTP + D-Mannose 1-phosphate <=> Diphosphate + GDP-mannose (R00885, EC 2.7.7.13). Catalysed by mannose-1-phosphate guanylyltransferase / mannose-6-phosphate isomerase: IRL76_07200.
- D-Glucose 1-phosphate <=> UDP-glucose. UTP + D-Glucose 1-phosphate <=> Diphosphate + UDP-glucose (R00289, EC 2.7.7.9). Catalysed by UTP--glucose-1-phosphate uridylyltransferase: galU (IRL76_13485).
- N-Acetyl-alpha-D-glucosamine 1-phosphate => UDP-N-acetyl-alpha-D-glucosamine. UTP + N-Acetyl-alpha-D-glucosamine 1-phosphate <=> Diphosphate + UDP-N-acetyl-alpha-D-glucosamine (R00416, EC 2.7.7.23). Catalysed by bifunctional UDP-N-acetylglucosamine pyrophosphorylase / glucosamine-1-phosphate N-acetyltransferase: glmU (IRL76_08605).

Name of this pathway: O-Antigen nucleotide sugar biosynthesis - Qipengyuania soli
KEGG pathway qso00541
Class: Metabolism > Glycan biosynthesis and metabolism

[Modules complete in this genome]
- GDP-L-Fuc biosynthesis, GDP-Man => GDP-L-Fuc (M01016)
- UDP-ManNAcA biosynthesis, UDP-GlcNAc => UDP-ManNAcA (M01014)
